2725477.13 (emmamglass/ProbioticsAndWomensHealth): Nicotinate and nicotinamide metabolism
Organism: Pseudomonas tohonis
23 reactions and 48 genes.
The model file names no subsystems; reactions are grouped by the subsystem or pathway that their identifiers have in BiGG, VMH, KEGG or MetaCyc, so a group may be only a fragment of its pathway.
Identifiers like pset:THL1_2053 are KEGG genes, often of other species, which seem to stand in for this genome's matching genes.

1. Rxnbwi-19.X (rxn38696_c), EC 2.7.1.23
   ATP + NAD <-> NADP + ADP + H+  (cytosol)
   Genes: pset:THL1_2053 or hma:rrnAC0821 or reh:H16_B0143

2. N-Formylmaleamic Acid Amidohydrolase (rxn12748_c), EC 3.5.1.106
   N-Formyl maleamic acid + H2O <-> Maleamate + Formate + H+  (cytosol)
   Genes: cfus:CYFUS_009099

3. Maleamate Amidohydrolase (rxn02523_c), EC 3.5.1.107
   Maleate + NH3 <-> H2O + Maleamate  (cytosol)
   Genes: adt:APT56_16405 or mjr:EB229_30820 or mam:Mesau_00845

4. Nad(P)(+) Transhydrogenase (B-Specific) (rxn32580_c), EC 1.6.1.1, 1.6.1.2, 1.6.1.3
   NAD + NADPH <-> NADH + NADP  (cytosol)
   Genes: pre:PCA10_01130 or pre:PCA10_21350 or pset:THL1_104 or ppse:BN5_4252

5. NAD diphosphatase (rxn38181_c), EC 3.6.1.22, 3.6.1.9
   H2O + NAD -> AMP + 2 H+ + Nicotinamide ribonucleotide  (cytosol)
   Genes: pset:THL1_4501 or pre:PCA10_36650 or sthr:BXT84_04510 or lim:L103DPR2_02462

6. Nicotinamide ribonucleotide phosphohydrolase (rxn30860_c), EC 3.1.3.5
   Nicotinamide ribonucleotide + H2O <-> N-Ribosylnicotinamide + Phosphate  (cytosol)
   Genes: pcz:PCL1606_48960 or pset:THL1_2365 or pset:THL1_5453 or psos:POS17_1001 or bih:BIP78_1623

7. ATP:N-ribosylnicotinamide 5'-phosphotransferase (rxn01671_c), EC 2.7.1.22
   ATP + N-Ribosylnicotinamide <-> ADP + H+ + Nicotinamide ribonucleotide  (cytosol)
   Genes: tim:GMBLW1_32210 or pfv:Psefu_1622

8. Atp:Nicotinamide-Nucleotide Adenylyltransferase, Nucleus (rxn35311_c), EC 2.7.7.1, 2.7.7.18
   ATP + Nicotinamide ribonucleotide <-> NAD + PPi  (cytosol)
   Genes: tim:GMBLW1_32210 or pfl:PFL_5455 or mul:MUL_3692 or pfv:Psefu_1622 or pdk:PADK2_26075

9. Nicotinamide-D-ribonucleotide amidohydrolase (rxn01669_c), EC 3.5.1.42
   H2O + Nicotinamide ribonucleotide <-> NH3 + Nicotinate ribonucleotide  (cytosol)
   Genes: pre:PCA10_44990 or pmk:MDS_2458

10. Nicotinate D-ribonucleotide phosphohydrolase (rxn02400_c), EC 3.1.3.5
   Nicotinate ribonucleotide + H2O -> Nicotinate D-ribonucleoside + Phosphate  (cytosol)
   Genes: pcz:PCL1606_48960 or pset:THL1_2365 or pset:THL1_5453 or psos:POS17_1001 or bih:BIP78_1623

11. Nicotinate D-ribonucleoside:orthophosphate ribosyltransferase (rxn01647_c), EC 2.4.2.1
   Nicotinate D-ribonucleoside + Phosphate <-> H+ + Niacin + Ribose 1-phosphate  (cytosol)
   Genes: vfu:vfu_B01062 or apv:Apar_0977

12. Nicotinamidase (rxn38280_c), EC 3.5.1.19, 3.5.1.4
   Nicotinamide + H2O <-> Niacin + NH3  (cytosol)
   Genes: mmin:MMIN_37020 or palc:A0T30_10050 or teu:TEU_04895 or pyc:TQ32_05560 or cmq:B840_10135

13. nicotinate:cytochrome 6-oxidoreductase (hydroxylating) (rxn16315_c), EC 1.17.2.1
   2 Ferricytochrome + H2O + Niacin <-> 2 Ferrocytochrome + 6-Hydroxynicotinate + 2 H+  (cytosol)
   Genes: aoz:HUE56_03335 or hee:hmeg3_15615 or mets:DK389_20540 or ote:Oter_3127

14. Nicotinate Phosphoribosyltransferase (rxn31946_c), EC 2.4.2.11
   PPi + Nicotinate ribonucleotide <-> PRPP + Niacin  (cytosol)
   Genes: pmy:Pmen_1411 or aaxa:NCTC10138_01451

15. N-Ribosylnicotinamide:orthophosphate ribosyltransferase (rxn01646_c), EC 2.4.2.1
   Phosphate + N-Ribosylnicotinamide <-> H+ + Nicotinamide + Ribose 1-phosphate  (cytosol)
   Genes: vfu:vfu_B01062 or apv:Apar_0977

16. Atp:Nicotinamide-Nucleotide Adenylyltransferase, Nucleus (rxn35310_c), EC 2.7.7.1, 2.7.7.18
   ATP + Nicotinate ribonucleotide -> PPi + Deamido-NAD  (cytosol)
   Genes: tim:GMBLW1_32210 or pfl:PFL_5455 or mul:MUL_3692 or pfv:Psefu_1622 or pdk:PADK2_26075

17. Nad(+) Synthase (Glutamine-Hydrolysing) (rxn33083_c), EC 6.3.5.1
   L-Glutamine + Deamido-NAD + H2O + ATP -> NAD + PPi + AMP + L-Glutamate + 2 H+  (cytosol)
   Genes: lhk:LHK_01269 or vap:Vapar_2360

18. Deamino-NAD+ nucleotidohydrolase (rxn02154_c), EC 3.6.1.22, 3.6.1.9
   H2O + Deamido-NAD <-> AMP + 2 H+ + Nicotinate ribonucleotide  (cytosol)
   Genes: pset:THL1_4501 or pre:PCA10_36650 or sthr:BXT84_04510 or lim:L103DPR2_02462

19. Nad(+) Synthetase (rxn32216_c), EC 6.3.1.5, 6.3.5.1
   ATP + NH3 + Deamido-NAD -> NAD + PPi + AMP + 2 H+  (cytosol)
   Genes: ppse:BN5_2966

20. 2,3-Dimethylmalate pyruvate-lyase (rxn00987_c), EC 4.1.3.32
   2,3-Dimethylmalate <-> Pyruvate + Propionate  (cytosol)
   Genes: amq:AMETH_3328

21. Methylitaconate delta2-delta3-isomerase (rxn02204_c), EC 5.3.3.6
   Methylitaconate <-> Dimethylmaleic acid  (cytosol)
   Genes: dku:Desku_3124

22. L-Aspartate Oxidase (rxn20003_c), EC 1.4.3.16
   O2 + L-Aspartate -> H2O2 + Iminoaspartate  (cytosol)
   Genes: pset:THL1_4316

23. Quinolinate Synthase (rxn20661_c), EC 2.5.1.72
   Iminoaspartate + Glycerone-phosphate -> Quinolinate + 2 H2O + Phosphate + H+  (cytosol)
   Genes: pre:PCA10_44150 or saga:M5M_19155